Organism: Roseateles aquatilis. Proteins placed by automatic annotation (unreviewed entries).

Sub-pathway: S-adenosyl-L-methionine from L-methionine
Step 1 of 1: methionine adenosyltransferase (EC 2.5.1.6). Genes: metK (CDN99_13700, A0A246JCN4)
  L-methionine + ATP + H2O = S-adenosyl-L-methionine + phosphate + diphosphate [RHEA:21080]

Pathway: S-adenosyl-L-methionine biosynthesis (amino-acid biosynthesis) in Roseateles aquatilis.
